One subsystem of Haecon_GEMv0.1 (haecon-GEM), a genome-scale metabolic model of Haemonchus contortus: 4 reactions.

1. MAR07671, EC 3.4.-.-
   apoC-lys_btn + H2O => [apocarboxylase] + biocytin  (cytosol)

2. MAR07669
   [apocarboxylase] + lysine => apoC-lys + H+ + H2O  (cytosol)

3. Proteolysis of ApoC-Lys-Biotin, Mitochondrial
   H2O + apoC-lys_btn => [apocarboxylase] + biocytin  (mitochondria)

4. Apocarboxylase Formation, Mitochondrial
   lysine + [apocarboxylase] => H+ + H2O + apoC-lys  (mitochondria)

Subsystem: Biotin metabolism